A KEGG organism pathway
Organism: Zhongshania aliphaticivorans (Prokaryotes > Bacteria > other Gammaproteobacteria > Zhongshania)
Projected from a reference pathway through KEGG orthologs, so not all of it need apply to this organism.
Only part of this genome's gene assignments is listed here.

Reactions
* Sulfatide => Galactosylceramide. Sulfatide + H2O <=> Galactosylceramide + Sulfate (R04856, EC 3.1.6.1). Catalysed by arylsulfatase: AZF00_12555, AZF00_12575.

Name of this pathway: Sphingolipid metabolism - Zhongshania aliphaticivorans
KEGG pathway zal00600
Class: Metabolism > Lipid metabolism
